MapMan bin: Amino acid metabolism > degradation > arginine
Species: Tripterygium wilfordii
Database: MapMan bin assignment (PLAZA 5.0)
Identifier: 4.2.1
Parent bin: Amino acid metabolism > degradation
Child terms with annotated genes: Amino acid metabolism > degradation > arginine > arginase (1); Amino acid metabolism > degradation > arginine > urease (2); Amino acid metabolism > degradation > arginine > urease accessory protein activities (6)

Amino acid metabolism > degradation > arginine > arginase (1):
TWI59G0845

Amino acid metabolism > degradation > arginine > urease (2):
TWI36G0819 TWI36G1126

Amino acid metabolism > degradation > arginine > urease accessory protein activities (6):
- TWI38G1455
- TWI09G0986
- TWI53G0431
- TWI09G1196
- TWI79G1014
- TWI31G0278
